UMP biosynthesis via salvage pathway in Actinobacillus porcitonsillarum

Class: Pyrimidine metabolism. Proteins placed by automatic annotation (unreviewed entries).

Sub-pathway: UMP from uridine
Step 1 of 1: uridine/cytidine kinase (EC 2.7.1.48). Genes: udk (DDU33_08895, A0A2U8FKM9)
  uridine + ATP = UMP + ADP + H(+) [RHEA:16825]
  cytidine + ATP = CMP + ADP + H(+) [RHEA:24674]

Sub-pathway: uracil from uridine (phosphorylase route)
Step 1 of 1: uridine phosphorylase (EC 2.4.2.3); pyrimidine-nucleoside phosphorylase (EC 2.4.2.2). Genes: DDU33_10045 (A0A2U8FL90)
  uridine + phosphate = alpha-D-ribose 1-phosphate + uracil [RHEA:24388]

Sub-pathway: UMP from uracil
Step 1 of 1: uracil phosphoribosyltransferase (EC 2.4.2.9). Genes: upp (DDU33_07110, A0A2U8FLC3)
  UMP + diphosphate = 5-phospho-alpha-D-ribose 1-diphosphate + uracil [RHEA:13017]
